L-methionine biosynthesis via de novo pathway in Flintibacter hominis

Class: Amino-acid biosynthesis. Proteins placed by automatic annotation (unreviewed entries).

Sub-pathway: L-homoserine from L-aspartate
Step 1 of 3: aspartate kinase (EC 2.7.2.4). Genes: H8S11_08425 (A0A8J6J1X3)
  L-aspartate + ATP = 4-phospho-L-aspartate + ADP [RHEA:23776]
Step 2 of 3: aspartate-semialdehyde dehydrogenase (EC 1.2.1.11). Genes: asd (H8S11_02045, A0A8J6J6W0)
  L-aspartate 4-semialdehyde + phosphate + NADP(+) = 4-phospho-L-aspartate + NADPH + H(+) [RHEA:24284]
Step 3 of 3: homoserine dehydrogenase (EC 1.1.1.3). Genes: H8S11_08430 (A0A8J6J991)
  L-homoserine + NADP(+) = L-aspartate 4-semialdehyde + NADPH + H(+) [RHEA:15761]

Sub-pathway: L-methionine from L-homocysteine (MetH route)
Step 1 of 1: methionine synthase (EC 2.1.1.13). Genes: H8S11_00755 (A0A8J6M786)
  (6S)-5-methyl-5,6,7,8-tetrahydrofolate + L-homocysteine = (6S)-5,6,7,8-tetrahydrofolate + L-methionine [RHEA:11172]

Sub-pathway: O-acetyl-L-homoserine from L-homoserine
Step 1 of 1: homoserine O-acetyltransferase (EC 2.3.1.31). Genes: metA (H8S11_10530, A0A8J6JBT4)
  L-homoserine + acetyl-CoA = O-acetyl-L-homoserine + CoA [RHEA:13701]
